Organism: Cutibacterium avidum ATCC 25577. Proteins placed by automatic annotation (unreviewed entries).

Sub-pathway: phenylpyruvate from prephenate
Step 1 of 1: prephenate dehydratase (EC 4.2.1.51). Genes: pheA (HMPREF9153_0898, G4CWJ1)
  prephenate + H(+) = 3-phenylpyruvate + CO2 + H2O [RHEA:21648]

Pathway: L-phenylalanine biosynthesis (amino-acid biosynthesis) in Cutibacterium avidum ATCC 25577.
